A KEGG organism pathway
Organism: Yersinia hibernica CFS1934 (Prokaryotes > Bacteria > Enterobacteria > Yersinia)
Genes are placed on KEGG's reference pathway by orthology. The organism may not use every step.

Reaction sequence 1:
Step 1: Phosphoenolpyruvate + CO2 => Oxaloacetate. Orthophosphate + Oxaloacetate <=> H2O + Phosphoenolpyruvate + CO2 (R00345, EC 4.1.1.31). Catalysed by phosphoenolpyruvate carboxylase: D5F51_00600.
Step 2: Oxaloacetate => (S)-Malate. (S)-Malate + NAD+ <=> Oxaloacetate + NADH + H+ (R00342, EC 1.1.1.37). Catalysed by malate dehydrogenase: D5F51_02345.

Reaction sequence 2 (genes listed for only part of it):
Step 1: CO2 + D-Ribulose 1,5-bisphosphate => 3-Phospho-D-glycerate. Reaction R00024. No gene is listed for this step.
Step 2: 3-Phospho-D-glycerate => 3-Phospho-D-glyceroyl phosphate. ATP + 3-Phospho-D-glycerate <=> ADP + 3-Phospho-D-glyceroyl phosphate (R01512, EC 2.7.2.3). Catalysed by phosphoglycerate kinase: D5F51_17765.
Step 3: 3-Phospho-D-glyceroyl phosphate => D-Glyceraldehyde 3-phosphate. D-Glyceraldehyde 3-phosphate + Orthophosphate + NAD+ <=> 3-Phospho-D-glyceroyl phosphate + NADH + H+ (R01061, EC 1.2.1.12). Catalysed by glyceraldehyde 3-phosphate dehydrogenase (phosphorylating): D5F51_09450.
Step 4: D-Glyceraldehyde 3-phosphate <=> Glycerone phosphate (R01015, EC 5.3.1.1). Catalysed by triosephosphate isomerase (TIM): D5F51_00475.
Step 5: D-Glyceraldehyde 3-phosphate + Glycerone phosphate => D-Fructose 1,6-bisphosphate. D-Fructose 1,6-bisphosphate <=> Glycerone phosphate + D-Glyceraldehyde 3-phosphate (R01068, EC 4.1.2.13). Catalysed by fructose-bisphosphate aldolase, class II: D5F51_17760.
Step 6: D-Fructose 1,6-bisphosphate => D-Fructose 6-phosphate. D-Fructose 1,6-bisphosphate + H2O <=> D-Fructose 6-phosphate + Orthophosphate (R00762, EC 3.1.3.11). Catalysed by fructose-1,6-bisphosphatase II: glpX (D5F51_00500); fructose-1,6-bisphosphatase I: D5F51_02325.
Step 7: D-Fructose 6-phosphate + D-Glyceraldehyde 3-phosphate <=> D-Erythrose 4-phosphate + D-Xylulose 5-phosphate (R01067, EC 2.2.1.1). Catalysed by transketolase: D5F51_14740, D5F51_14745, tkt (D5F51_17780).
Step 8: D-Erythrose 4-phosphate + Glycerone phosphate => Sedoheptulose 1,7-bisphosphate. Sedoheptulose 1,7-bisphosphate <=> Glycerone phosphate + D-Erythrose 4-phosphate (R01829, EC 4.1.2.13). Catalysed by fructose-bisphosphate aldolase, class II: D5F51_17760.
Step 9: From the product of step 7: D-Erythrose 4-phosphate + D-Fructose 6-phosphate => Sedoheptulose 7-phosphate + D-Glyceraldehyde 3-phosphate. Sedoheptulose 7-phosphate + D-Glyceraldehyde 3-phosphate <=> D-Erythrose 4-phosphate + D-Fructose 6-phosphate (R08575, EC 2.2.1.2). Catalysed by transaldolase: tal (D5F51_03615).
Step 10: From the product of step 8: Sedoheptulose 1,7-bisphosphate => Sedoheptulose 7-phosphate. Reaction R01845. No gene is listed for this step.
Step 11: Sedoheptulose 7-phosphate + D-Glyceraldehyde 3-phosphate <=> D-Ribose 5-phosphate + D-Xylulose 5-phosphate (R01641, EC 2.2.1.1). Catalysed by transketolase: D5F51_14740, D5F51_14745, tkt.
Step 12: D-Ribose 5-phosphate <=> D-Ribulose 5-phosphate (R01056, EC 5.3.1.6). Catalysed by ribose 5-phosphate isomerase A: rpiA (D5F51_17730).
Step 13: From the product of step 11: D-Xylulose 5-phosphate => D-Ribulose 5-phosphate. D-Ribulose 5-phosphate <=> D-Xylulose 5-phosphate (R01529, EC 5.1.3.1). Catalysed by ribulose-phosphate 3-epimerase: D5F51_21010.
Step 14: D-Ribulose 5-phosphate => D-Ribulose 1,5-bisphosphate. ATP + D-Ribulose 5-phosphate <=> ADP + D-Ribulose 1,5-bisphosphate (R01523, EC 2.7.1.19). Catalysed by phosphoribulokinase: D5F51_20910.

Further reactions:
  Oxaloacetate => Phosphoenolpyruvate. ATP + Oxaloacetate <=> ADP + Phosphoenolpyruvate + CO2 (R00341, EC 4.1.1.49). Catalysed by phosphoenolpyruvate carboxykinase (ATP): pckA (D5F51_21090).
  (S)-Malate <=> Pyruvate + CO2. (S)-Malate + NADP+ <=> Pyruvate + CO2 + NADPH + H+ (R00216, EC 1.1.1.40). Catalysed by malate dehydrogenase (oxaloacetate-decarboxylating)(NADP+): D5F51_15750.

This pathway is Carbon fixation in photosynthetic organisms - Yersinia hibernica CFS1934.
KEGG pathway yhi00710
Class: Metabolism > Energy metabolism

Modules complete in this genome:
  CAM (Crassulacean acid metabolism), dark (M00168)
